7,8-dihydroneopterin triphosphate biosynthesis in Modestobacter muralis

Class: Cofactor biosynthesis. Proteins placed by automatic annotation (unreviewed entries).

Sub-pathway: 7,8-dihydroneopterin triphosphate from GTP
Step 1 of 1: GTP cyclohydrolase I (EC 3.5.4.16). Genes: folE (GCU67_10945, A0A6P0H787)
  GTP + H2O = 7,8-dihydroneopterin 3'-triphosphate + formate + H(+) [RHEA:17473]
